# Bacterial secretion system - Mycolicibacterium vanbaalenii
KEGG pathway mva03070
Organism: Mycolicibacterium vanbaalenii (Prokaryotes > Bacteria > Actinomycetota > Mycolicibacterium)
The steps and any description are KEGG's general ones. This genome's genes are matched to them by orthology.
Class: Environmental Information Processing > Membrane transport

[Genes]
  Mvan_1598: protein translocase subunit secA [K03070; EC 7.4.2.8]
  Mvan_1762: protein translocase subunit secA [K03070; EC 7.4.2.8]
  Mvan_3162: protein translocase subunit secA [K03070; EC 7.4.2.8]
  Mvan_2583: preprotein translocase subunit SecD [K03072]
  Mvan_1233: preprotein translocase subunit SecE [K03073]
  Mvan_2584: preprotein translocase subunit SecF [K03074]
  Mvan_2706: preprotein translocase subunit SecG [K03075]
  Mvan_1347: preprotein translocase subunit SecY [K03076]
  Mvan_2181: signal recognition particle subunit FFH/SRP54 (srp54) [K03106; EC 3.6.5.4]
  Mvan_2177: fused signal recognition particle receptor [K03110]
  Mvan_3442: sec-independent protein translocase protein TatA [K03116]
  Mvan_4493: sec-independent protein translocase protein TatB [K03117]
  Mvan_3441: sec-independent protein translocase protein TatC [K03118]
  Mvan_2582: preprotein translocase subunit YajC [K03210]
  Mvan_6075: YidC/Oxa1 family membrane protein insertase [K03217]
